Acarbose and validamycin biosynthesis - Boseongicola sp. MH-Pat-all_autometa_1-3
KEGG pathway bosg00525
Organism: Boseongicola sp. MH-Pat-all_autometa_1-3 (Prokaryotes > Bacteria > Alphaproteobacteria > Boseongicola)
Genes are placed on KEGG's reference pathway by orthology. The organism may not use every step.
Only part of this genome's gene assignments is listed here.
Class: Metabolism > Biosynthesis of other secondary metabolites

Reactions
* D-Glucose 1-phosphate => dTDP-glucose. dTTP + D-Glucose 1-phosphate <=> Diphosphate + dTDP-glucose (R02328, EC 2.7.7.24). Catalysed by glucose-1-phosphate thymidylyltransferase: rfbA (GKR98_09955).
* dTDP-glucose => dTDP-4-oxo-6-deoxy-D-glucose. dTDP-glucose <=> dTDP-4-oxo-6-deoxy-D-glucose + H2O (R06513, EC 4.2.1.46). Catalysed by dTDP-glucose 4,6-dehydratase: rfbB (GKR98_09945).
